# LOC101494298 targets

Organism: Cicer arietinum
Source: PlantRegMap
Method: promoter motif matches that lie in conserved elements or pass the FunTFBS conservation filter

Targets with a functional binding site (FunTFBS) (10):
LOC101492134, LOC101493233, LOC101494204, LOC101498341, LOC101499659, LOC101503025, LOC101506581, LOC101508223, LOC101513254, LOC105852659

Targets with a motif in a conserved element (21):
LOC101488275, LOC101488348, LOC101490714, LOC101492463, LOC101494278, LOC101494731, LOC101495883, LOC101496801, LOC101503276, LOC101503893, LOC101505562, LOC101505963, LOC101506422, LOC101508361, LOC101509731, LOC101510049, LOC101510240, LOC101512841, LOC101513850, LOC105852726, LOC105852839

Product: axial regulator YABBY 1
